# Coenzyme metabolism > tetrahydrofolate metabolism > tetrahydrofolate (THF) interconversions > 10-formyl-THF synthetase

Organism: Marchantia polymorpha
Source: MapMan bin assignment (MapMan store resource 538)

Genes assigned to this bin (1):
- mapoly0009s0223

Identifier: 7.5.7.1
Parent bin: Coenzyme metabolism > tetrahydrofolate metabolism > tetrahydrofolate (THF) interconversions
